A KEGG organism pathway
Organism: Rheinheimera sp. D18 (Prokaryotes > Bacteria > other Gammaproteobacteria > Rheinheimera)
Projected from a reference pathway through KEGG orthologs, so not all of it need apply to this organism.

Reactions:
- L-Glutamate => L-Glutamyl 5-phosphate. ATP + L-Glutamate <=> ADP + L-Glutamyl 5-phosphate (R00239, EC 2.7.2.11). Catalysed by glutamate 5-kinase: proB (E0Z06_00820), proB (E0Z06_05075).
- L-Glutamyl 5-phosphate => L-Glutamate 5-semialdehyde. L-Glutamate 5-semialdehyde + Orthophosphate + NADP+ <=> L-Glutamyl 5-phosphate + NADPH + H+ (R03313, EC 1.2.1.41). Catalysed by glutamate-5-semialdehyde dehydrogenase: E0Z06_05080.

The pathway described above: Carbapenem biosynthesis - Rheinheimera sp. D18
KEGG pathway rhh00332
Class: Metabolism > Biosynthesis of other secondary metabolites

Carbapenems are broad-spectrum beta-lactam antibiotics, which are often considered as the antibiotics of last resort. A naturally occurring carbapenem, thienamycin, was first discovered in Streptomyces cattleya. This diagram shows how a simple carbapenem, carbapenem-3-carboxylate, is synthesized from malonyl-CoA and pyrroline-5-carboxylate. For structurally complex carbapenems, such as thienamycin, olivanic acid, epi-thienamycin and carbapenems of the OA-6129 group, uncertainty remains about the mechanism and timing for the inversion of the C-5 carbapenam bridgehead, the desaturation of the C-2/C-3 bond and the attachment of the C-2 and C-6 side chains.
